Purine and Pyrimidine Biosynthesis in Desulfovibrio alaskensis G20
Subsystem of EMBL GEMs Desulfovibrio alaskensis G20, a genome-scale metabolic model of Desulfovibrio alaskensis G20. It holds 23 reactions and 25 genes.
The model file names no subsystems; reactions are grouped by the subsystem or pathway that their identifiers have in BiGG, VMH, KEGG or MetaCyc, so a group may be only a fragment of its pathway.

1. Adenylosuccinate synthase, EC 6.3.4.4
   L-Aspartate + GTP + IMP → N6-(1,2-Dicarboxyethyl)-AMP + GDP + 2 H+ + Phosphate  (cytosol)
   Genes: WP_011366337.1

2. Adenylsuccinate lyase, EC 4.3.2.2
   N6-(1,2-Dicarboxyethyl)-AMP ⇌ AMP + Fumarate  (cytosol)
   Genes: WP_011368778.1

3. Adenylosuccinate lyase, EC 4.3.2.2
   (S)-2-[5-Amino-1-(5-phospho-D-ribosyl)imidazole-4-carboxamido]succinate ⇌ 5-Amino-1-(5-Phospho-D-ribosyl)imidazole-4-carboxamide + Fumarate  (cytosol)
   Genes: WP_011368778.1

4. Phosphoribosylaminoimidazolecarboxamide formyltransferase, EC 2.1.2.3
   10-Formyltetrahydrofolate + 5-Amino-1-(5-Phospho-D-ribosyl)imidazole-4-carboxamide ⇌ 5-Formamido-1-(5-phospho-D-ribosyl)imidazole-4-carboxamide + 5,6,7,8-Tetrahydrofolate  (cytosol)
   Genes: WP_011366514.1

5. IMP cyclohydrolase, EC 3.5.4.10
   H2O + IMP ⇌ 5-Formamido-1-(5-phospho-D-ribosyl)imidazole-4-carboxamide  (cytosol)
   Genes: WP_011366514.1

6. Phosphoribosylglycinamide formyltransferase, EC 2.1.2.2
   10-Formyltetrahydrofolate + N1-(5-Phospho-D-ribosyl)glycinamide ⇌ N2-Formyl-N1-(5-phospho-D-ribosyl)glycinamide + H+ + 5,6,7,8-Tetrahydrofolate  (cytosol)
   Genes: WP_011368635.1 or WP_011369113.1

7. Phosphoribosylformylglycinamidine synthase, EC 6.3.5.3
   ATP + N2-Formyl-N1-(5-phospho-D-ribosyl)glycinamide + L-Glutamine + H2O → ADP + 2-(Formamido)-N1-(5-phospho-D-ribosyl)acetamidine + L-Glutamate + H+ + Phosphate  (cytosol)
   Genes: WP_011367691.1 and WP_011368939.1

8. Phosphoribosylaminoimidazole synthase, EC 6.3.3.1
   ATP + 2-(Formamido)-N1-(5-phospho-D-ribosyl)acetamidine → ADP + 5-amino-1-(5-phospho-D-ribosyl)imidazole + 2 H+ + Phosphate  (cytosol)
   Genes: WP_011367619.1

9. Phosphoribosylaminoimidazole carboxylase, EC 6.3.4.18
   5-amino-1-(5-phospho-D-ribosyl)imidazole + ATP + Bicarbonate → 5-phosphoribosyl-5-carboxyaminoimidazole + ADP + H+ + Phosphate  (cytosol)
   Genes: WP_011367375.1

10. Phosphoribosylaminoimidazole carboxylase (mutase rxn), EC 5.4.99.18
   5-amino-1-(5-phospho-D-ribosyl)imidazole-4-carboxylate ⇌ 5-phosphoribosyl-5-carboxyaminoimidazole  (cytosol)
   Genes: WP_011367375.1 or WP_011369159.1

11. Aspartate carbamoyltransferase, EC 2.1.3.2
   L-Aspartate + Carbamoyl phosphate → N-Carbamoyl-L-aspartate + H+ + Phosphate  (cytosol)
   Genes: WP_011368736.1

12. Dihydroorotase, EC 3.5.2.3
   (S)-Dihydroorotate + H2O ⇌ N-Carbamoyl-L-aspartate + H+  (cytosol)
   Genes: WP_011367269.1 or WP_011368737.1

13. CTP synthase (glutamine), EC 6.3.4.2
   ATP + L-Glutamine + H2O + UTP → ADP + CTP + L-Glutamate + 2 H+ + Phosphate  (cytosol)
   Genes: WP_011367692.1

14. Dihydroorotic acid (menaquinone-8)
   (S)-Dihydroorotate + Menaquinone 8 → Menaquinol 8 + Orotate  (cytosol)
   Genes: (WP_011366244.1 and WP_011366245.1) or (WP_011366245.1 and WP_041277334.1)

15. Orotate phosphoribosyltransferase, EC 2.4.2.10
   Orotidine 5'-phosphate + Diphosphate ⇌ Orotate + 5-Phospho-alpha-D-ribose 1-diphosphate  (cytosol)
   Genes: WP_011368779.1

16. Glutamine phosphoribosyldiphosphate amidotransferase, EC 2.4.2.14
   L-Glutamine + H2O + 5-Phospho-alpha-D-ribose 1-diphosphate → L-Glutamate + Diphosphate + 5-Phospho-beta-D-ribosylamine  (cytosol)
   Genes: WP_011366475.1

17. Phosphoribosylglycinamide synthase, EC 6.3.4.13
   ATP + Glycine + 5-Phospho-beta-D-ribosylamine ⇌ ADP + N1-(5-Phospho-D-ribosyl)glycinamide + H+ + Phosphate  (cytosol)
   Genes: WP_011369158.1

18. GAR transformylase-T, EC 2.1.2.-
   ATP + Formate + N1-(5-Phospho-D-ribosyl)glycinamide → ADP + N2-Formyl-N1-(5-phospho-D-ribosyl)glycinamide + H+ + Phosphate  (cytosol)
   Genes: WP_011368582.1

19. IMP dehydrogenase, EC 1.1.1.205
   H2O + IMP + NAD+ → H+ + NADH + Xanthosine 5'-phosphate  (cytosol)
   Genes: WP_011367437.1

20. GMP synthase, EC 6.3.5.2
   ATP + Ammonium + Xanthosine 5'-phosphate → AMP + GMP + 2 H+ + Diphosphate  (cytosol)
   Genes: WP_011367436.1

21. GMP synthase, EC 6.3.5.2
   ATP + L-Glutamine + H2O + Xanthosine 5'-phosphate → AMP + L-Glutamate + GMP + 2 H+ + Diphosphate  (cytosol)
   Genes: WP_011367436.1

22. Orotidine-5'-phosphate decarboxylase, EC 4.1.1.23
   H+ + Orotidine 5'-phosphate → CO2 + UMP  (cytosol)
   Genes: WP_041277282.1

23. Phosphoribosylaminoimidazolesuccinocarboxamide synthase, EC 6.3.2.6
   5-amino-1-(5-phospho-D-ribosyl)imidazole-4-carboxylate + L-Aspartate + ATP → (S)-2-[5-Amino-1-(5-phospho-D-ribosyl)imidazole-4-carboxamido]succinate + ADP + H+ + Phosphate  (cytosol)
   Genes: WP_011367048.1